Organic anion transport by SLC5/17/25 transporters

Organism: Schizosaccharomyces pombe
Source: Reactome R-SPO-428643

Inferred computationally, by protein orthology, from the curated human pathway; names of forms and residue numbers follow that pathway's proteins.

References, PMID: 12811560, 18446519

Parent pathway: SLC-mediated transport of organic anions

Steps (the source gives no order):

1. SLC25A1 may exchange mitochondrial PEP for cytosolic anion
Reaction: PEP [mitochondrial matrix] + organic anion [cytosol] -> organic anion [mitochondrial matrix] + PEP [cytosol]
Enzyme or catalyst: SLC25A1 [mitochondrial inner membrane], tricarboxylic acid transmembrane transporter activity (active unit: SLC25A1 (SPAC19G12.05))
Where:
  PEP = phosphonatoenolpyruvate
  SLC25A1 = any of SLC25A1 (SPAC19G12.05)
References, PMID: 7470147, 4716993, 34520823, 11946196, 4745729, 35728586, 1252077, 34020084, 11945784, 4719206
Leads on, in another pathway, to: Enolase dimers (ENO1,2,3) convert PEP to 2PG (in Gluconeogenesis)

2. SLC25A1 exchanges CIT and MAL
Reaction: MAL [cytosol] + CIT [mitochondrial matrix] -> CIT [cytosol] + MAL [mitochondrial matrix]
Enzyme or catalyst: SLC25A1 [mitochondrial inner membrane], tricarboxylic acid transmembrane transporter activity (active unit: SLC25A1 (SPAC19G12.05))
Where:
  MAL = (S)-malate(2-)
  CIT = citrate(3-)
References, PMID: 29031613, 37051670, 35842872, 26870663, 37209873, 19787704, 23393310
Follows, from another pathway: CS acetylates OA to citrate (in Citric acid cycle (TCA cycle))
Leads on, in another pathway, to: ACLY tetramer transforms CIT to Ac-CoA (in Fatty acyl-CoA biosynthesis)

Participating genes (1): SPAC19G12.05